(S)-allantoin degradation in Euzebya pacifica

Class: Nitrogen metabolism. Proteins placed by automatic annotation (unreviewed entries).

Sub-pathway: (S)-ureidoglycolate from allantoate (aminidohydrolase route)
Step 1 of 1: allantoicase (EC 3.5.3.4). Genes: alc (DVS28_a3621, A0A346Y1E7)
  allantoate + H2O = (S)-ureidoglycolate + urea [RHEA:11016]
